Transport, extracellular in Peptoniphilus indolicus ATCC 29427
Subsystem of AGORA2 Peptoniphilus indolicus ATCC 29427, a genome-scale metabolic model of Peptoniphilus indolicus ATCC 29427, version 2.01. It holds 120 reactions and 89 genes.
Reactions are grouped by the subsystem they have in other AGORA2 strains.

1. 2-Demethylmenaquinone 8 uptake via ABC transporter (2DMMQ8abc)
   2-Demethylmenaquinone 8 [extracellular] + ATP [cytoplasm] + H2O [cytoplasm] -> 2-Demethylmenaquinone 8 [cytoplasm] + ADP [cytoplasm] + H+ [cytoplasm] + phosphate [cytoplasm]

2. 3-Methyl-2-oxopentanoate transport via proton symport reversible (3MOPt2r)
   3-methyl-2-oxopentanoate [extracellular] + H+ [extracellular] <-> 3-methyl-2-oxopentanoate [cytoplasm] + H+ [cytoplasm]

3. Acetaldehyde Reversible Transport (ACALDt)
   Acetaldehyde [extracellular] <-> Acetaldehyde [cytoplasm]

4. acetate transporter (ACtr)
   Acetate [extracellular] <-> Acetate [cytoplasm]

5. Adenosylcobalamin transport via ABC system (ADOCBLabc)
   Adenosylcobalamin [extracellular] + ATP [cytoplasm] + H2O [cytoplasm] -> Adenosylcobalamin [cytoplasm] + ADP [cytoplasm] + H+ [cytoplasm] + phosphate [cytoplasm]
   Genes: 997350.3.1889_56.peg

6. L-alanyl-L-aspartate transport via ABC system (ALAASPabc)
   L-alanyl-L-aspartate [extracellular] + ATP [cytoplasm] + H2O [cytoplasm] -> ADP [cytoplasm] + L-alanyl-L-aspartate [cytoplasm] + H+ [cytoplasm] + phosphate [cytoplasm]
   Genes: g.28898.CDS.1623 or g.28898.CDS.1228 or g.28898.CDS.377 or g.28898.CDS.1779 or g.28898.CDS.589 or g.28898.CDS.1509 or g.28898.CDS.456

7. L-alanyl-L-glutamine transport via ABC system (ALAGLNabc)
   L-alanyl-L-glutamine [extracellular] + ATP [cytoplasm] + H2O [cytoplasm] -> ADP [cytoplasm] + L-alanyl-L-glutamine [cytoplasm] + H+ [cytoplasm] + phosphate [cytoplasm]
   Genes: g.28898.CDS.1623 or g.28898.CDS.1228 or g.28898.CDS.1779 or g.28898.CDS.377 or g.28898.CDS.589 or g.28898.CDS.1509 or g.28898.CDS.456

8. L-alanyl-L-glutamate transport via ABC system (ALAGLUabc)
   L-alanyl-L-glutamate [extracellular] + ATP [cytoplasm] + H2O [cytoplasm] -> ADP [cytoplasm] + L-alanyl-L-glutamate [cytoplasm] + H+ [cytoplasm] + phosphate [cytoplasm]
   Genes: g.28898.CDS.1623 or g.28898.CDS.1228 or g.28898.CDS.1779 or g.28898.CDS.377 or g.28898.CDS.589 or g.28898.CDS.456 or g.28898.CDS.1509

9. L-alanylglycine transport via ABC system (ALAGLYabc)
   L-alanylglycine [extracellular] + ATP [cytoplasm] + H2O [cytoplasm] -> ADP [cytoplasm] + L-alanylglycine [cytoplasm] + H+ [cytoplasm] + phosphate [cytoplasm]
   Genes: g.28898.CDS.1623 or g.28898.CDS.1228 or g.28898.CDS.1779 or g.28898.CDS.377 or g.28898.CDS.589 or g.28898.CDS.1509 or g.28898.CDS.456

10. L-alanyl-L-histidine transport via ABC system (ALAHISabc)
   L-alanyl-L-histidine [extracellular] + ATP [cytoplasm] + H2O [cytoplasm] -> ADP [cytoplasm] + L-alanyl-L-histidine [cytoplasm] + H+ [cytoplasm] + phosphate [cytoplasm]
   Genes: g.28898.CDS.1623 or g.28898.CDS.1228 or g.28898.CDS.1779 or g.28898.CDS.377 or g.28898.CDS.589 or g.28898.CDS.1509 or g.28898.CDS.456

11. L-alanyl-L-leucine transport via ABC system (ALALEUabc)
   L-alanyl-L-leucine [extracellular] + ATP [cytoplasm] + H2O [cytoplasm] -> ADP [cytoplasm] + L-alanyl-L-leucine [cytoplasm] + H+ [cytoplasm] + phosphate [cytoplasm]
   Genes: g.28898.CDS.1623 or g.28898.CDS.1228 or g.28898.CDS.1779 or g.28898.CDS.377 or g.28898.CDS.589 or g.28898.CDS.1509 or g.28898.CDS.456

12. L-alanyl-L-threonine transport via ABC system (ALATHRabc)
   L-alanyl-L-threonine [extracellular] + ATP [cytoplasm] + H2O [cytoplasm] -> ADP [cytoplasm] + L-alanyl-L-threonine [cytoplasm] + H+ [cytoplasm] + phosphate [cytoplasm]
   Genes: g.28898.CDS.1623 or g.28898.CDS.1228 or g.28898.CDS.1779 or g.28898.CDS.377 or g.28898.CDS.589 or g.28898.CDS.1509 or g.28898.CDS.456

13. L-Alanine Reversible Transport via Proton Symport (ALAt2r)
   L-alanine [extracellular] + H+ [extracellular] <-> L-alanine [cytoplasm] + H+ [cytoplasm]
   Genes: g.28898.CDS.1146 or g.28898.CDS.85

14. L arginine transport in via proton symport (ARGt2)
   L-arginine [extracellular] + H+ [extracellular] -> L-arginine [cytoplasm] + H+ [cytoplasm]

15. Y+Lat2 Utilized Transport (r1667)
   L-arginine [extracellular] + Ornithine [cytoplasm] <-> L-arginine [cytoplasm] + Ornithine [extracellular]
   Genes: 997350.3.1343.peg or 997350.3.246.peg or 997350.3.299.peg or 997350.3.581.peg

16. arsenobetaine transport in via proton symport (ARSENBt2)
   Arsenobetaine [extracellular] + H+ [extracellular] <-> Arsenobetaine [cytoplasm] + H+ [cytoplasm]
   Genes: g.28898.CDS.150

17. Biotin transport via ABC system (BTNabc)
   ATP [cytoplasm] + Biotin [extracellular] + H2O [cytoplasm] -> ADP [cytoplasm] + Biotin [cytoplasm] + H+ [cytoplasm] + phosphate [cytoplasm]
   Genes: 997350.3.1379_16.peg or 997350.3.611_16.peg

18. Butyrate Transport via Proton Symport, Reversible (BUTt2r)
   Butyrate [extracellular] + H+ [extracellular] <-> Butyrate [cytoplasm] + H+ [cytoplasm]

19. Benzamide transport via proton symport (BZAMt2r)
   Benzamide [extracellular] + H+ [extracellular] <-> Benzamide [cytoplasm] + H+ [cytoplasm]

20. beta-glucuronidase reaction product export Benzoate (BZte)
   benzoate [cytoplasm] -> benzoate [extracellular]

21. Calcium transport via proton antiport, irreversible (CAt4i)
   calcium(2+) [extracellular] + H+ [cytoplasm] -> calcium(2+) [cytoplasm] + H+ [extracellular]

22. Cob(1)alamin transport via ABC system (CBL1abc), EC 3.6.3.33
   ATP [cytoplasm] + Cob(I)alamin [extracellular] + H2O [cytoplasm] -> ADP [cytoplasm] + Cob(I)alamin [cytoplasm] + H+ [cytoplasm] + phosphate [cytoplasm]
   Genes: unknown genes and g.28898.CDS.1683

23. Cob(II)alamin transport via ABC system (CBL2abc)
   ATP [cytoplasm] + Cob(II)alamin [extracellular] + H2O [cytoplasm] -> ADP [cytoplasm] + Cob(II)alamin [cytoplasm] + H+ [cytoplasm] + phosphate [cytoplasm]
   Genes: g.28898.CDS.1683 and unknown genes

24. cadmium transport out via ABC system (CD2abc1), EC 3.6.3.3, 3.6.3.46
   ATP [cytoplasm] + Cadmium [cytoplasm] + H2O [cytoplasm] -> ADP [cytoplasm] + Cadmium [extracellular] + H+ [cytoplasm] + phosphate [cytoplasm]
   Genes: g.28898.CDS.994 or g.28898.CDS.825 or g.28898.CDS.1848

25. L-cysteinylglycine transport via ABC system (CGLYabc)
   ATP [cytoplasm] + L-cysteinylglycine [extracellular] + H2O [cytoplasm] -> ADP [cytoplasm] + L-cysteinylglycine [cytoplasm] + H+ [cytoplasm] + phosphate [cytoplasm]
   Genes: g.28898.CDS.1623 or g.28898.CDS.1228 or g.28898.CDS.1779 or g.28898.CDS.377 or g.28898.CDS.589 or g.28898.CDS.1509 or g.28898.CDS.456

26. choline transport via ABC system (CHLabc)
   ATP [cytoplasm] + Choline [extracellular] + H2O [cytoplasm] -> ADP [cytoplasm] + Choline [cytoplasm] + H+ [cytoplasm] + phosphate [cytoplasm]
   Genes: g.28898.CDS.472 and g.28898.CDS.174 and g.28898.CDS.68 and (g.28898.CDS.654 or g.28898.CDS.560)

27. Choline ABC transport (CHOLabc)
   ATP [cytoplasm] + Choline sulfate [extracellular] + H2O [cytoplasm] -> ADP [cytoplasm] + Choline sulfate [cytoplasm] + H+ [cytoplasm] + phosphate [cytoplasm]
   Genes: (g.28898.CDS.654 or g.28898.CDS.560) and g.28898.CDS.68 and g.28898.CDS.174 and g.28898.CDS.472

28. CO2 Transporter via Diffusion (CO2t)
   CO2 [extracellular] <-> CO2 [cytoplasm]

29. cobalt transport in/out via permease (no H+) (COBALTt5)
   Co2+ [cytoplasm] <-> Co2+ [extracellular]
   Genes: g.28898.CDS.819

30. L-carnitine transport via ABC system (CRNabc)
   ATP [cytoplasm] + L-Carnitine [extracellular] + H2O [cytoplasm] -> ADP [cytoplasm] + L-Carnitine [cytoplasm] + H+ [cytoplasm] + phosphate [cytoplasm]
   Genes: g.28898.CDS.68 and (g.28898.CDS.654 or g.28898.CDS.560) and g.28898.CDS.174 and g.28898.CDS.472

31. chromate transport out via proton antiport (CRO4t3)
   chromate [cytoplasm] + H+ [extracellular] <-> chromate [extracellular] + H+ [cytoplasm]
   Genes: g.28898.CDS.314

32. cytosine transport in via proton symport (CSNt2)
   cytosine [extracellular] + H+ [extracellular] -> cytosine [cytoplasm] + H+ [cytoplasm]

33. deoxyadenosine transport in via proton symport reversible (DADNt2r)
   2-deoxyadenosine [extracellular] + H+ [extracellular] <-> 2-deoxyadenosine [cytoplasm] + H+ [cytoplasm]

34. D-Alanine Transport via Proton Symport (DALAt2r)
   D-alanine [extracellular] + H+ [extracellular] <-> D-alanine [cytoplasm] + H+ [cytoplasm]
   Genes: g.28898.CDS.1146 or g.28898.CDS.85

35. M-diaminopimelic acid ABC transport (DAPabc)
   meso-2,6-Diaminoheptanedioate [extracellular] + ATP [cytoplasm] + H2O [cytoplasm] -> meso-2,6-Diaminoheptanedioate [cytoplasm] + ADP [cytoplasm] + H+ [cytoplasm] + phosphate [cytoplasm]

36. Gemcitabine (2,2-difluorodeoxycytidine) Purine nucleoside ABC transporter (DFDCYTDabc)
   ATP [cytoplasm] + Gemcitabine [extracellular] + H2O [cytoplasm] -> ADP [cytoplasm] + Gemcitabine [cytoplasm] + H+ [cytoplasm] + phosphate [cytoplasm]

37. 2,2-Difluorodeoxyuridine export (DFDURIte)
   2,2-Difluorodeoxyuridine [cytoplasm] -> 2,2-Difluorodeoxyuridine [extracellular]

38. Deoxyguanosine transport via proton symport reversible (DGSNt2r)
   Deoxyguanosine [extracellular] + H+ [extracellular] <-> Deoxyguanosine [cytoplasm] + H+ [cytoplasm]

39. Deoxyribose transport via ABC system (DRIBabc)
   ATP [cytoplasm] + 2-deoxy-D-ribose [extracellular] + H2O [cytoplasm] -> ADP [cytoplasm] + 2-deoxy-D-ribose [cytoplasm] + H+ [cytoplasm] + phosphate [cytoplasm]
   Genes: unknown gene and g.28898.CDS.2115 and g.28898.CDS.2066 and g.28898.CDS.1983

40. D-Lactate Transport via Proton Symport (D_LACt2)
   H+ [extracellular] + D-lactate [extracellular] <-> H+ [cytoplasm] + D-lactate [cytoplasm]

41. ethanol reversible transport via proton symport (ETOHt2r)
   Ethanol [extracellular] + H+ [extracellular] <-> Ethanol [cytoplasm] + H+ [cytoplasm]

42. iron (II) transport via ABC system (FE2abc)
   ATP [cytoplasm] + Fe2+ [extracellular] + H2O [cytoplasm] -> ADP [cytoplasm] + Fe2+ [cytoplasm] + H+ [cytoplasm] + phosphate [cytoplasm]
   Genes: g.28898.CDS.365

43. iron (III) transport via ABC system (FE3abc), EC 3.6.3.30
   ATP [cytoplasm] + Fe3+ [extracellular] + H2O [cytoplasm] -> ADP [cytoplasm] + Fe3+ [cytoplasm] + H+ [cytoplasm] + phosphate [cytoplasm]

44. formate transport via diffusion (FORt)
   Formate [extracellular] <-> Formate [cytoplasm]

45. fumarate reversible transport via symport (FUMt2r)
   Fumarate [extracellular] + H+ [extracellular] <-> Fumarate [cytoplasm] + H+ [cytoplasm]
   Genes: g.28898.CDS.427 or g.28898.CDS.41

46. Glutarate transport via proton symport, reversible (GLUTARt2r)
   Glutarate [extracellular] + H+ [extracellular] <-> Glutarate [cytoplasm] + H+ [cytoplasm]

47. L-glutamate transport via proton symport, reversible (GLUt2r)
   L-glutamate [extracellular] + H+ [extracellular] <-> L-glutamate [cytoplasm] + H+ [cytoplasm]
   Genes: g.28898.CDS.1580 or g.28898.CDS.1

48. Na+/glutamate symport (reversible) (GLUt4r)
   L-glutamate [extracellular] + Sodium [extracellular] <-> L-glutamate [cytoplasm] + Sodium [cytoplasm]

49. Glycyl-L-asparagine transport via ABC system (GLYASNabc)
   ATP [cytoplasm] + Glycyl-L-asparagine [extracellular] + H2O [cytoplasm] -> ADP [cytoplasm] + Glycyl-L-asparagine [cytoplasm] + H+ [cytoplasm] + phosphate [cytoplasm]
   Genes: g.28898.CDS.1623 or g.28898.CDS.1228 or g.28898.CDS.377 or g.28898.CDS.1779 or g.28898.CDS.589 or g.28898.CDS.1509 or g.28898.CDS.456

50. Glycyl-L-aspartate transport via ABC system (GLYASPabc)
   ATP [cytoplasm] + Glycyl-L-aspartate [extracellular] + H2O [cytoplasm] -> ADP [cytoplasm] + Glycyl-L-aspartate [cytoplasm] + H+ [cytoplasm] + phosphate [cytoplasm]
   Genes: g.28898.CDS.1623 or g.28898.CDS.1228 or g.28898.CDS.377 or g.28898.CDS.1779 or g.28898.CDS.589 or g.28898.CDS.456 or g.28898.CDS.1509

51. Glycine betaine transport via proton symport, reversible (GLYBt2r)
   glycine betaine [extracellular] + H+ [extracellular] <-> glycine betaine [cytoplasm] + H+ [cytoplasm]
   Genes: g.28898.CDS.150

52. Gly-Cys ABC transporter (GLYCYSabc)
   ATP [cytoplasm] + Gly-Cys [extracellular] + H2O [cytoplasm] -> ADP [cytoplasm] + Gly-Cys [cytoplasm] + H+ [cytoplasm] + phosphate [cytoplasm]
   Genes: g.28898.CDS.1623 or g.28898.CDS.1228 or g.28898.CDS.1779 or g.28898.CDS.377 or g.28898.CDS.589 or g.28898.CDS.1509 or g.28898.CDS.456

53. Glycyl-L-glutamine transport via ABC system (GLYGLNabc)
   ATP [cytoplasm] + Glycyl-L-glutamine [extracellular] + H2O [cytoplasm] -> ADP [cytoplasm] + Glycyl-L-glutamine [cytoplasm] + H+ [cytoplasm] + phosphate [cytoplasm]
   Genes: g.28898.CDS.1623 or g.28898.CDS.1228 or g.28898.CDS.377 or g.28898.CDS.1779 or g.28898.CDS.589 or g.28898.CDS.1509 or g.28898.CDS.456

54. Glycyl-L-glutamate transport via ABC system (GLYGLUabc)
   ATP [cytoplasm] + Glycyl-L-glutamate [extracellular] + H2O [cytoplasm] -> ADP [cytoplasm] + Glycyl-L-glutamate [cytoplasm] + H+ [cytoplasm] + phosphate [cytoplasm]
   Genes: g.28898.CDS.1623 or g.28898.CDS.1228 or g.28898.CDS.1779 or g.28898.CDS.377 or g.28898.CDS.589 or g.28898.CDS.456 or g.28898.CDS.1509

55. Transport of Glycylleucine by the Apical Pept1 Amino Acid Transporters (GLYLEUPEPT1tc)
   Glycylleucine [extracellular] + H+ [extracellular] -> Glycylleucine [cytoplasm] + H+ [cytoplasm]
   Genes: g.28898.CDS.1623 or g.28898.CDS.1228 or g.28898.CDS.1779 or g.28898.CDS.377 or g.28898.CDS.589 or g.28898.CDS.1509 or g.28898.CDS.456

56. Glycyl-L-methionine transport via ABC system (GLYMETabc)
   ATP [cytoplasm] + Glycyl-L-methionine [extracellular] + H2O [cytoplasm] -> ADP [cytoplasm] + Glycyl-L-methionine [cytoplasm] + H+ [cytoplasm] + phosphate [cytoplasm]
   Genes: g.28898.CDS.1623 or g.28898.CDS.1228 or g.28898.CDS.1779 or g.28898.CDS.377 or g.28898.CDS.589 or g.28898.CDS.456 or g.28898.CDS.1509

57. Glycyl-L-phenylalanine transport via ABC system (GLYPHEabc)
   ATP [cytoplasm] + Glycylphenylalanine [extracellular] + H2O [cytoplasm] -> ADP [cytoplasm] + Glycylphenylalanine [cytoplasm] + H+ [cytoplasm] + phosphate [cytoplasm]
   Genes: g.28898.CDS.1623 or g.28898.CDS.1228 or g.28898.CDS.377 or g.28898.CDS.1779 or g.28898.CDS.589 or g.28898.CDS.456 or g.28898.CDS.1509

58. Glycyl-L-proline transport via ABC system (GLYPROabc)
   ATP [cytoplasm] + Glycylproline [extracellular] + H2O [cytoplasm] -> ADP [cytoplasm] + Glycylproline [cytoplasm] + H+ [cytoplasm] + phosphate [cytoplasm]
   Genes: g.28898.CDS.1623 or g.28898.CDS.1228 or g.28898.CDS.1779 or g.28898.CDS.377 or g.28898.CDS.589 or g.28898.CDS.1509 or g.28898.CDS.456

59. Glycyl-L-tyrosine transport via ABC system (GLYTYRabc)
   ATP [cytoplasm] + Glycyl-L-tyrosine [extracellular] + H2O [cytoplasm] -> ADP [cytoplasm] + Glycyl-L-tyrosine [cytoplasm] + H+ [cytoplasm] + phosphate [cytoplasm]
   Genes: g.28898.CDS.1623 or g.28898.CDS.1228 or g.28898.CDS.1779 or g.28898.CDS.377 or g.28898.CDS.589 or g.28898.CDS.456 or g.28898.CDS.1509

60. guanine transport in via proton symport (GUAt2)
   Guanine [extracellular] + H+ [extracellular] -> Guanine [cytoplasm] + H+ [cytoplasm]

61. H2O Transport via Diffusion (H2Ot)
   H2O [extracellular] <-> H2O [cytoplasm]

62. Heme transport via ABC system (HEMEti), EC 3.6.3.41
   ATP [cytoplasm] + H2O [cytoplasm] + Protoheme [extracellular] -> ADP [cytoplasm] + H+ [cytoplasm] + Protoheme [cytoplasm] + phosphate [cytoplasm]

63. Mercury (Hg+2) ABC transporter (HG2abc)
   ATP [cytoplasm] + H2O [cytoplasm] + Hg2+ [cytoplasm] -> ADP [cytoplasm] + H+ [cytoplasm] + Hg2+ [extracellular] + phosphate [cytoplasm]
   Genes: g.28898.CDS.994 or g.28898.CDS.1848 or g.28898.CDS.825

64. L-histidine transport via ABC system (HISabc), EC 3.6.3.21
   ATP [cytoplasm] + H2O [cytoplasm] + L-histidine [extracellular] -> ADP [cytoplasm] + H+ [cytoplasm] + L-histidine [cytoplasm] + phosphate [cytoplasm]
   Genes: g.28898.CDS.146

65. Hypoxanthine transport irreversible (HYXNti)
   Hypoxanthine [extracellular] -> Hypoxanthine [cytoplasm]
   Genes: g.28898.CDS.1301 or g.28898.CDS.182

66. L-isoleucine reversible transport via proton symport (ILEt2r)
   H+ [extracellular] + L-isoleucine [extracellular] <-> H+ [cytoplasm] + L-isoleucine [cytoplasm]
   Genes: g.28898.CDS.1591 or g.28898.CDS.1400 or g.28898.CDS.1308

67. Transport of L-Isoleucine  via Sodium Symport (ILEt4)
   L-isoleucine [extracellular] + Sodium [extracellular] -> L-isoleucine [cytoplasm] + Sodium [cytoplasm]
   Genes: 997350.3.1382_27.peg or 997350.3.1383_27.peg or 997350.3.1955_27.peg

68. Indole transport via proton symport, reversible (INDOLEt2r)
   H+ [extracellular] + Indole [extracellular] <-> H+ [cytoplasm] + Indole [cytoplasm]

69. L-leucine reversible transport via proton symport (LEUt2r)
   H+ [extracellular] + L-leucine [extracellular] <-> H+ [cytoplasm] + L-leucine [cytoplasm]
   Genes: g.28898.CDS.1308 or g.28898.CDS.1400 or g.28898.CDS.1591

70. Transport of L-Leucine via Sodium Symport (LEUt4)
   L-leucine [extracellular] + Sodium [extracellular] -> L-leucine [cytoplasm] + Sodium [cytoplasm]
   Genes: 997350.3.1382_27.peg or 997350.3.1383_27.peg or 997350.3.1955_27.peg

71. L-methionyl-L-alanine transport via ABC system (METALAabc)
   ATP [cytoplasm] + H2O [cytoplasm] + L-methionyl-L-alanine [extracellular] -> ADP [cytoplasm] + H+ [cytoplasm] + L-methionyl-L-alanine [cytoplasm] + phosphate [cytoplasm]
   Genes: g.28898.CDS.1623 or g.28898.CDS.1228 or g.28898.CDS.1779 or g.28898.CDS.377 or g.28898.CDS.589 or g.28898.CDS.456 or g.28898.CDS.1509

72. D-methionine transport via ABC system (METDabc)
   ATP [cytoplasm] + H2O [cytoplasm] + D-Methionine [extracellular] -> ADP [cytoplasm] + H+ [cytoplasm] + D-Methionine [cytoplasm] + phosphate [cytoplasm]
   Genes: unknown gene and g.28898.CDS.368 and g.28898.CDS.911

73. L-methionine S-oxide transport via ABC system (METSOX1abc)
   ATP [cytoplasm] + H2O [cytoplasm] + L-Methionine Sulfoxide [extracellular] -> ADP [cytoplasm] + H+ [cytoplasm] + L-Methionine Sulfoxide [cytoplasm] + phosphate [cytoplasm]
   Genes: g.28898.CDS.368 and g.28898.CDS.911 and unknown gene

74. L-methionine R-oxide transport via ABC system (METSOX2abc)
   ATP [cytoplasm] + H2O [cytoplasm] + L-methionine-R-sulfoxide [extracellular] -> ADP [cytoplasm] + H+ [cytoplasm] + L-methionine-R-sulfoxide [cytoplasm] + phosphate [cytoplasm]
   Genes: unknown gene and g.28898.CDS.911 and g.28898.CDS.368

75. L-methionine transport via ABC system (METabc)
   ATP [cytoplasm] + H2O [cytoplasm] + L-methionine [extracellular] -> ADP [cytoplasm] + H+ [cytoplasm] + L-methionine [cytoplasm] + phosphate [cytoplasm]
   Genes: 997350.3.56_25.peg or 997350.3.57_24.peg or 997350.3.58_23.peg or 997350.3.81_23.peg or 997350.3.985_23.peg

76. L-methionine reversible transport via proton symport (METt2r)
   H+ [extracellular] + L-methionine [extracellular] <-> H+ [cytoplasm] + L-methionine [cytoplasm]
   Genes: 997350.3.453.peg

77. Menaquinone Secretion/ Uptake (Menaquinone 8) (MK8t)
   Menaquinone 8 [cytoplasm] <-> Menaquinone 8 [extracellular]

78. manganese transport in via proton symport (MNt2)
   H+ [extracellular] + Mn2+ [extracellular] -> H+ [cytoplasm] + Mn2+ [cytoplasm]
   Genes: g.28898.CDS.177

79. Nicotinic acid transport by proton symport reversible (NACt2r)
   H+ [cytoplasm] + Nicotinate [cytoplasm] <-> H+ [extracellular] + Nicotinate [extracellular]

80. Sodium Proton Antiporter (H:Na Is 1:1) (NAt3_1)
   H+ [extracellular] + Sodium [cytoplasm] <-> H+ [cytoplasm] + Sodium [extracellular]
   Genes: g.28898.CDS.1519 or (g.28898.CDS.1519 and unknown gene)

81. Transport of Ammonium ion (NH4tb), EC 3.2.1.18
   Ammonium [extracellular] <-> Ammonium [cytoplasm]

82. O2 Transport (Diffusion) (O2t)
   O2 [extracellular] <-> O2 [cytoplasm]

83. Lead (Pb+2) ABC transporter (PBt)
   ATP [cytoplasm] + H2O [cytoplasm] + Lead [cytoplasm] -> ADP [cytoplasm] + H+ [cytoplasm] + Lead [extracellular] + phosphate [cytoplasm]
   Genes: g.28898.CDS.1848 or g.28898.CDS.825 or g.28898.CDS.994

84. p-cresol transport via proton symport (PCRESOLt2r)
   H+ [extracellular] + p-Cresol [extracellular] <-> H+ [cytoplasm] + p-Cresol [cytoplasm]

85. L-phenylalanine reversible transport via proton symport (PHEt2r)
   H+ [extracellular] + L-phenylalanine [extracellular] <-> H+ [cytoplasm] + L-phenylalanine [cytoplasm]

86. pimelate transport via diffusion, reversible (PIMEtr)
   Pimelate [extracellular] <-> Pimelate [cytoplasm]

87. phosphate transport via ABC system (PIabc), EC 3.6.3.27
   ATP [cytoplasm] + H2O [cytoplasm] + phosphate [extracellular] -> ADP [cytoplasm] + H+ [cytoplasm] + 2 phosphate [cytoplasm]
   Genes: g.28898.CDS.862 and g.28898.CDS.109 and g.28898.CDS.248 and g.28898.CDS.952

88. PIt7ir
   3 Sodium [extracellular] + phosphate [extracellular] -> 3 Sodium [cytoplasm] + phosphate [cytoplasm]
   Genes: g.28898.CDS.1442

89. Pantothenate transport via ECF transporter (PNTOabc)
   ATP [cytoplasm] + H2O [cytoplasm] + (R)-Pantothenate [extracellular] -> ADP [cytoplasm] + H+ [cytoplasm] + phosphate [cytoplasm] + (R)-Pantothenate [cytoplasm]
   Genes: 997350.3.383.peg

90. Putrescine-ABC transport (PTRCabc), EC 3.6.3.31
   ATP [cytoplasm] + H2O [cytoplasm] + Putrescine [extracellular] -> ADP [cytoplasm] + H+ [cytoplasm] + phosphate [cytoplasm] + Putrescine [cytoplasm]
   Genes: (g.28898.CDS.1104 or g.28898.CDS.247) and g.28898.CDS.1183 and g.28898.CDS.1429 and unknown genes and g.28898.CDS.1959

91. Pyridoxamine transport via ECF transporter (PYDAMabc)
   ATP [cytoplasm] + H2O [cytoplasm] + Pyridoxamine [extracellular] -> ADP [cytoplasm] + H+ [cytoplasm] + phosphate [cytoplasm] + Pyridoxamine [cytoplasm]

92. Pyridoxine transport via ECF transporter (PYDXNabc)
   ATP [cytoplasm] + H2O [cytoplasm] + Pyridoxine [extracellular] -> ADP [cytoplasm] + H+ [cytoplasm] + phosphate [cytoplasm] + Pyridoxine [cytoplasm]

93. Pyridoxal transport via ECF transporter (PYDXabc)
   ATP [cytoplasm] + H2O [cytoplasm] + Pyridoxal [extracellular] -> ADP [cytoplasm] + H+ [cytoplasm] + phosphate [cytoplasm] + Pyridoxal [cytoplasm]

94. Ubiquinone-8 uptake via ABC transporter (Q8abc)
   ATP [cytoplasm] + H2O [cytoplasm] + Ubiquinone-8 [extracellular] -> ADP [cytoplasm] + H+ [cytoplasm] + phosphate [cytoplasm] + Ubiquinone-8 [cytoplasm]

95. riboflavin transport in via proton symport reversible (RIBFLVt2r)
   H+ [extracellular] + Riboflavin [extracellular] <-> H+ [cytoplasm] + Riboflavin [cytoplasm]
   Genes: g.28898.CDS.2132

96. Riboflavin Transport (ATP Dependent) (RIBFLVt3)
   ATP [cytoplasm] + H2O [cytoplasm] + Riboflavin [extracellular] -> ADP [cytoplasm] + H+ [cytoplasm] + phosphate [cytoplasm] + Riboflavin [cytoplasm]
   Genes: 997350.3.2093.peg

97. Siroheme transport via ABC system (SHEMEabc)
   ATP [cytoplasm] + H2O [cytoplasm] + Siroheme [extracellular] -> ADP [cytoplasm] + H+ [cytoplasm] + phosphate [cytoplasm] + Siroheme [cytoplasm]

98. sulfate transport in via proton symport (SO4t2)
   H+ [extracellular] + sulfate [extracellular] <-> H+ [cytoplasm] + sulfate [cytoplasm]

99. spermidine transport via ABC system (SPMDabc), EC 3.6.3.31
   ATP [cytoplasm] + H2O [cytoplasm] + Spermidine [extracellular] -> ADP [cytoplasm] + H+ [cytoplasm] + phosphate [cytoplasm] + Spermidine [cytoplasm]
   Genes: unknown gene and (g.28898.CDS.1104 or g.28898.CDS.247) and g.28898.CDS.1183 and g.28898.CDS.1429 and g.28898.CDS.1959 and unknown genes

100. succinate transport via proton symport (SUCCt2r)
   H+ [extracellular] + Succinate [extracellular] <-> H+ [cytoplasm] + Succinate [cytoplasm]

101. Thymidine Transport in via Proton Symport Reversible (THMDt2r)
   H+ [extracellular] + Thymidine [extracellular] <-> H+ [cytoplasm] + Thymidine [cytoplasm]

102. thiamine transport via ABC system (THMabc)
   ATP [cytoplasm] + H2O [cytoplasm] + Thiamin [extracellular] -> ADP [cytoplasm] + H+ [cytoplasm] + phosphate [cytoplasm] + Thiamin [cytoplasm]
   Genes: 997350.3.830_24.peg or 997350.3.831_23.peg or 997350.3.832_25.peg

103. L-tryptophan reversible transport via proton symport (TRPt2r)
   H+ [extracellular] + L-tryptophan [extracellular] <-> H+ [cytoplasm] + L-tryptophan [cytoplasm]

104. L-tyrosine reversible transport via proton symport (TYRt2r)
   H+ [extracellular] + L-tyrosine [extracellular] <-> H+ [cytoplasm] + L-tyrosine [cytoplasm]

105. uracil transport in via proton symport (URAt2)
   H+ [extracellular] + uracil [extracellular] -> H+ [cytoplasm] + uracil [cytoplasm]
   Genes: g.28898.CDS.2030

106. L-valine reversible transport via proton symport (VALt2r)
   H+ [extracellular] + L-valine [extracellular] <-> H+ [cytoplasm] + L-valine [cytoplasm]
   Genes: g.28898.CDS.1308 or g.28898.CDS.1400 or g.28898.CDS.1591

107. L-Valine Transport in via Sodium Symport (VALt4)
   Sodium [extracellular] + L-valine [extracellular] -> Sodium [cytoplasm] + L-valine [cytoplasm]
   Genes: 997350.3.1382_27.peg or 997350.3.1383_27.peg or 997350.3.1955_27.peg

108. xanthine transport in via proton symport (XANt2)
   H+ [extracellular] + Xanthine [extracellular] -> H+ [cytoplasm] + Xanthine [cytoplasm]
   Genes: 997350.3.986.peg

109. zinc transport via ABC system (ZNabc), EC 3.6.3.5
   ATP [cytoplasm] + H2O [cytoplasm] + Zinc [extracellular] -> ADP [cytoplasm] + H+ [cytoplasm] + phosphate [cytoplasm] + Zinc [cytoplasm]
   Genes: (g.28898.CDS.42 or g.28898.CDS.1056) and (g.28898.CDS.379 or g.28898.CDS.1106 or g.28898.CDS.1466) and (g.28898.CDS.1856 or g.28898.CDS.210)

110. Major Facilitator(MFS) TCDB:2.A.1.14.6 (r2137)
   Chloride [extracellular] <-> Chloride [cytoplasm]

111. Copper transport via ABC system (Cuabc), EC 3.6.3.4
   ATP [cytoplasm] + Cu2+ [extracellular] + H2O [cytoplasm] -> ADP [cytoplasm] + Cu2+ [cytoplasm] + H+ [cytoplasm] + phosphate [cytoplasm]
   Genes: g.28898.CDS.1848 or g.28898.CDS.825 or g.28898.CDS.994

112. Copper export via ATPase (Cut1), EC 3.6.3, 3.6.3.4
   ATP [cytoplasm] + Cu2+ [cytoplasm] + H2O [cytoplasm] -> ADP [cytoplasm] + Cu2+ [extracellular] + H+ [cytoplasm] + phosphate [cytoplasm]
   Genes: g.28898.CDS.825 or g.28898.CDS.1848 or g.28898.CDS.994

113. Folate Transport by ABCa11 (FOLABCCte)
   ATP [cytoplasm] + Folate [cytoplasm] + H2O [cytoplasm] -> ADP [cytoplasm] + Folate [extracellular] + H+ [cytoplasm] + phosphate [cytoplasm]
   Genes: 997350.3.1827_27.peg or 997350.3.1828_27.peg or 997350.3.1829_26.peg

114. Folate Transport via Proton Symport (FOLt)
   Folate [extracellular] + H+ [extracellular] <-> Folate [cytoplasm] + H+ [cytoplasm]

115. potassium transport via uniport reversible (facilitated diffusion) (Kt1r)
   potassium [extracellular] <-> potassium [cytoplasm]

116. potassium proton antiporter irreversible (Kt3)
   H+ [extracellular] + potassium [cytoplasm] -> H+ [cytoplasm] + potassium [extracellular]
   Genes: g.28898.CDS.986 or g.28898.CDS.639 or g.28898.CDS.6 or g.28898.CDS.234 or g.28898.CDS.927

117. magnesium transport via ABC system (MG2abc), EC 3.6.3.2
   ATP [cytoplasm] + H2O [cytoplasm] + magnesium [extracellular] -> ADP [cytoplasm] + H+ [cytoplasm] + magnesium [cytoplasm] + phosphate [cytoplasm]

118. magnesium transport in/out via permease (no H+) (MGt5)
   magnesium [cytoplasm] <-> magnesium [extracellular]
   Genes: g.28898.CDS.1613 or g.28898.CDS.819

119. D-ribose transport out via ABC system (RIBABCte)
   ATP [cytoplasm] + H2O [cytoplasm] + D-ribose [cytoplasm] -> ADP [cytoplasm] + H+ [cytoplasm] + phosphate [cytoplasm] + D-ribose [extracellular]
   Genes: g.28898.CDS.2066 and g.28898.CDS.1983 and g.28898.CDS.2115 and unknown gene

120. D-ribose transport via ABC system (RIBabc), EC 3.6.3.17
   ATP [cytoplasm] + H2O [cytoplasm] + D-ribose [extracellular] -> ADP [cytoplasm] + H+ [cytoplasm] + phosphate [cytoplasm] + D-ribose [cytoplasm]
   Genes: unknown gene and g.28898.CDS.2115 and g.28898.CDS.1983 and g.28898.CDS.2066

Genes: 997350.3.1889_56.peg, g.28898.CDS.1623, g.28898.CDS.1228, g.28898.CDS.377, g.28898.CDS.1779, g.28898.CDS.589, g.28898.CDS.1509, g.28898.CDS.456, g.28898.CDS.1146, g.28898.CDS.85, g.28898.CDS.150, 997350.3.1379_16.peg, 997350.3.611_16.peg, g.28898.CDS.1683, g.28898.CDS.994, g.28898.CDS.825, g.28898.CDS.1848, g.28898.CDS.472, g.28898.CDS.174, g.28898.CDS.68, g.28898.CDS.654, g.28898.CDS.560, g.28898.CDS.819, g.28898.CDS.314, g.28898.CDS.2115, g.28898.CDS.2066, g.28898.CDS.1983, g.28898.CDS.365, 997350.3.1827_27.peg, 997350.3.1828_27.peg, 997350.3.1829_26.peg, g.28898.CDS.427, g.28898.CDS.41, g.28898.CDS.1580, g.28898.CDS.1, g.28898.CDS.146, g.28898.CDS.1301, g.28898.CDS.182, g.28898.CDS.1591, g.28898.CDS.1400, g.28898.CDS.1308, 997350.3.1382_27.peg, 997350.3.1383_27.peg, 997350.3.1955_27.peg, g.28898.CDS.986, g.28898.CDS.639, g.28898.CDS.6, g.28898.CDS.234, g.28898.CDS.927, g.28898.CDS.368, g.28898.CDS.911, 997350.3.56_25.peg, 997350.3.57_24.peg, 997350.3.58_23.peg, 997350.3.81_23.peg, 997350.3.985_23.peg, 997350.3.453.peg, g.28898.CDS.1613, g.28898.CDS.177, g.28898.CDS.1519, g.28898.CDS.862, g.28898.CDS.109, g.28898.CDS.248, g.28898.CDS.952, g.28898.CDS.1442, 997350.3.383.peg, g.28898.CDS.1104, g.28898.CDS.247, g.28898.CDS.1183, g.28898.CDS.1429, g.28898.CDS.1959, g.28898.CDS.2132, 997350.3.2093.peg, 997350.3.830_24.peg, 997350.3.831_23.peg, 997350.3.832_25.peg, g.28898.CDS.2030, 997350.3.986.peg, g.28898.CDS.42, g.28898.CDS.1056, g.28898.CDS.379, g.28898.CDS.1106, g.28898.CDS.1466, g.28898.CDS.1856, g.28898.CDS.210, 997350.3.1343.peg, 997350.3.246.peg, 997350.3.299.peg, 997350.3.581.peg